Carbohydrate metabolism > nucleotide sugar biosynthesis > UDP-N-acetylglucosamine biosynthesis > salvage biosynthesis
Secale cereale, MapMan bin assignment (PLAZA 5.0)

Identifier: 3.13.9.2
Parent bin: Carbohydrate metabolism > nucleotide sugar biosynthesis > UDP-N-acetylglucosamine biosynthesis
Child terms with annotated genes: Carbohydrate metabolism > nucleotide sugar biosynthesis > UDP-N-acetylglucosamine biosynthesis > salvage biosynthesis > N-acetylglucosamine kinase (2)

Carbohydrate metabolism > nucleotide sugar biosynthesis > UDP-N-acetylglucosamine biosynthesis > salvage biosynthesis > N-acetylglucosamine kinase (2):
GWHGASIY008315, GWHGASIY039457
